Methionine biosynthesis in Pullulanibacillus KACC 23026

Genome GCF_029094525.1 (Bacilli); 8 of 10 orthologous groups present.

- ThrA, Homoserine dehydrogenase (COG0460; EC 1.1.1.3): PU629_RS05185 (WP_275283215.1, 343 aa), PU629_RS11615 (WP_275280233.1, 428 aa)
  (1) L-homoserine + NAD(+) = L-aspartate 4-semialdehyde + NADH + H(+). (2) L-homoserine + NADP(+) = L-aspartate 4-semialdehyde + NADPH + H(+)
- MetA, Homoserine O-succinyltransferase (COG1897; EC 2.3.1.46): PU629_RS02010 (WP_275282596.1, 302 aa)
  L-homoserine + succinyl-CoA = O-succinyl-L-homoserine + CoA
- MetC, Cystathionine gamma-synthase (COG0626; EC 2.5.1.48): PU629_RS01155 (WP_275282430.1, 385 aa), PU629_RS01160 (WP_275282431.1, 387 aa), PU629_RS20830 (WP_275281942.1, 382 aa)
  O-succinyl-L-homoserine + L-cysteine = L,L-cystathionine + succinate + H(+)
- MET17, O-acetylhomoserine sulfhydrylase (COG2873; EC 2.5.1.49): PU629_RS11040 (WP_275284300.1, 427 aa)
  O-acetyl-L-homoserine + methanethiol = L-methionine + acetate + H(+)
- MetE, Methionine synthase II (cobalamin-independent) (COG0620; EC 2.1.1.14): PU629_RS00280 (WP_275282263.1, 371 aa), PU629_RS13255 (WP_275280546.1, 374 aa), PU629_RS16930 (WP_275281225.1, 374 aa)
  5-methyltetrahydropteroyltri-L-glutamate + L-homocysteine = tetrahydropteroyltri-L-glutamate + L-methionine
- MetH1, Methionine synthase I (cobalamin-dependent), methyltransferase domain (COG0646; EC 2.1.1.13): PU629_RS08530 (WP_275283848.1, 1147 aa), PU629_RS08535 (WP_275283849.1, 645 aa)
  (6S)-5-methyl-5,6,7,8-tetrahydrofolate + L-homocysteine = (6S)-5,6,7,8-tetrahydrofolate + L-methionine
- MetH2, Methionine synthase I, cobalamin-binding domain (COG1410; EC 2.1.1.13): PU629_RS08530 (WP_275283848.1, 1147 aa)
  (6S)-5-methyl-5,6,7,8-tetrahydrofolate + L-homocysteine = (6S)-5,6,7,8-tetrahydrofolate + L-methionine
- MetK, S-adenosylmethionine synthetase (COG0192; EC 2.5.1.6): PU629_RS05615 (WP_275283304.1, 401 aa)
  L-methionine + ATP + H2O = S-adenosyl-L-methionine + phosphate + diphosphate
Not found in this genome: MET2 (COG2021), MetK2 (COG1812)
